hexaprenyl diphosphate biosynthesis

Organism: Capsicum annuum
Source: CannuumCyc enzyme list, placed on PMN pathways by enzyme name (computationally predicted pathway/genome database)

Reaction steps:
1. (2E,6E)-farnesyl diphosphate + 3 3-methylbut-3-en-1-yl diphosphate => all-trans-hexaprenyl diphosphate + 3 diphosphate (EC 2.5.1.83; TRANS-PENTAPRENYLTRANSFERASE-RXN)
   enzyme: hexaprenyl-diphosphate synthase, encoded by CA07g16510

Genes (1): CA07g16510

Identifier: HEXPPSYN-PWY
Pathway class: All-trans Polyprenyl Diphosphate Biosynthesis
Linked pathways: (2E,6E)-farnesyl diphosphate -> trans, trans-farnesyl diphosphate biosynthesis -> superpathway of ergosterol biosynthesis I; all-trans-hexaprenyl diphosphate -> ubiquinol-6 biosynthesis from 4-hydroxybenzoate (eukaryotic) -> ubiquinol-6 biosynthesis from 4-aminobenzoate (yeast)
Evidence in the reference record: computational

Summary (from the reference record of this pathway):
In this pathway multiple units of isopentenyl diphosphate (IPP) undergo a series of polymerizations to form a polyisoprenoid chain.

The sequential addition of isoprenyl units to (2E,6E)-farnesyl diphosphate is performed by polyprenyl diphosphate synthase enzymes such as the Escherichia coli enzyme octaprenyl diphosphate synthase.

Additional isoprenoid units are added to a maximal length that is determined by the specific enzyme. Most organisms generate polyprenyl chains of predominantly one length. Once completed, the polyprenyl chain is incorporated into other molecules, such as quinones. The enzyme that attaches the polyprenyl chain to the quinone precursor molecule does not have a preference towards a particular length. Thus, the length of the polyprenyl chain in the mature quinone molecule is determined by the predominant polyprenyl diphosphate synthase enzyme of the organism.

In most organisms there is one type of a predominant quinone, with a specific polyprenyl chain length. However, most organisms also have minor amounts of quinones with a different polyprenyl chain length. Quinones that contain a chain of 6 isoprenyl units are not common in bacteria, although they are quite common in yeast. Among the bacteria whose primary quinone contains a 6-isoprenyl chain are members of the Gram-negative genera Helicobacter pylori [PMID 8674971], Capnocytophaga and Desulfovibrio, as well as some members of the Gram-positive genus Staphylococcus. For a review detailing the polyprenyl chain length distribution in different bacteria, see [PMID 7022156].

In Saccharomyces cerevisiae the initial addition of two isoprenyl units to form (2E,6E)-farnesyl diphosphate is catalyzed by farnesyl diphosphate synthase, encoded by FPP1. An additional unit is added by farnesyltranstransferase (encoded by BTS1), resulting in formation of geranylgeranyl diphosphate. The last enzyme in this pathway is hexaprenyl diphosphate synthase (encoded by COQ1), which adds additional isoprenoid units to a maximal length of 6 units. When yeast COQ1 mutants are complemented with homologs from other organisms, ubiquinone biosynthesis is restored, but the tail lenghth of the quinone depends on the source of the enzyme [PMID 9324242].
